A KEGG organism pathway
Organism: Shewanella rhizosphaerae (Prokaryotes > Bacteria > other Gammaproteobacteria > Shewanella)
The steps and any description are KEGG's general ones. This genome's genes are matched to them by orthology.

Reactions
- Propenoyl-CoA <=> 3-Hydroxypropionyl-CoA. 3-Hydroxypropionyl-CoA <=> Propenoyl-CoA + H2O (R03045, EC 4.2.1.17). Catalysed by 3-hydroxyacyl-CoA dehydrogenase / enoyl-CoA hydratase / 3-hydroxybutyryl-CoA epimerase: fadJ (K0I63_12570); 3-hydroxyacyl-CoA dehydrogenase / enoyl-CoA hydratase / 3-hydroxybutyryl-CoA epimerase / enoyl-CoA isomerase: fadB (K0I63_00090).
- 3-Oxopropanoate => Acetyl-CoA. 3-Oxopropanoate + CoA + NAD+ <=> Acetyl-CoA + CO2 + NADH + H+ (R00705, EC 1.2.1.18, 1.2.1.27). Catalysed by malonate-semialdehyde dehydrogenase (acetylating) / methylmalonate-semialdehyde dehydrogenase: K0I63_04965, K0I63_08540.
- 3-Oxopropanoate => Acetyl-CoA. 3-Oxopropanoate + CoA + NADP+ <=> Acetyl-CoA + CO2 + NADPH + H+ (R00706, EC 1.2.1.18). Catalysed by malonate-semialdehyde dehydrogenase (acetylating) / methylmalonate-semialdehyde dehydrogenase: K0I63_04965, K0I63_08540.
- 3-Oxopropanoate <=> beta-Alanine. L-Alanine + 3-Oxopropanoate <=> Pyruvate + beta-Alanine (R00907, EC 2.6.1.18). Catalysed by beta-alanine--pyruvate transaminase: K0I63_04970.
- beta-Alanine <=> 3-Oxopropanoate. beta-Alanine + 2-Oxoglutarate <=> 3-Oxopropanoate + L-Glutamate (R00908, EC 2.6.1.19). Catalysed by 4-aminobutyrate aminotransferase / (S)-3-amino-2-methylpropionate transaminase / 5-aminovalerate transaminase: gabT (K0I63_16410).
- beta-Alanine => Pantothenate. ATP + (R)-Pantoate + beta-Alanine <=> AMP + Diphosphate + Pantothenate (R02473, EC 6.3.2.1). Catalysed by pantoate--beta-alanine ligase: panC (K0I63_16235).

This pathway is beta-Alanine metabolism - Shewanella rhizosphaerae.
KEGG pathway srhs00410
Class: Metabolism > Metabolism of other amino acids
